UBXN2A
Organism: Homo sapiens
Evidence: text mining, prediction, high-throughput screens or automatic expansion of pathway diagrams; not curated as such by hand
Identifier: P68543
Protein name: UBX domain-containing protein 2A

Text-mined or predicted regulation:
Transcription factors without a cited paper, each regulates transcription of UBXN2A: CTCF, E2F1, E2F4, EGR1, ETS1, HNF4A, STAT1, TFAP2C [PAZAR, DoRothEA confidence D]; KMT2A, RARA, TBP, TGIF2, ZNF639 [ReMap, DoRothEA confidence D]; ZFX [JASPAR, ReMap, DoRothEA confidence C]